A KEGG organism pathway
Organism: Actinomyces slackii (Prokaryotes > Bacteria > Actinomycetota > Actinomyces)
Derived from the reference map by orthology, which does not show that the pathway is active here.

[Reactions]
- Digalactosylceramide => Galactosylceramide. Digalactosylceramide + H2O <=> Galactosylceramide + D-Galactose (R04019, EC 3.2.1.22). Catalysed by alpha-galactosidase: rafA_1 (NCTC11923_00522), rafA_2 (NCTC11923_01103).
- Glucosylceramide => N-Acylsphingosine. Glucosylceramide + H2O <=> D-Glucose + N-Acylsphingosine (R01498, EC 3.2.1.45). Catalysed by glucosylceramidase: NCTC11923_02422.
- Lactosylceramide => Glucosylceramide. Lactosylceramide + H2O <=> Glucosylceramide + D-Galactose (R03355, EC 3.2.1.23). Catalysed by beta-galactosidase: lacZ (NCTC11923_02662).
- alpha-D-Galactosyl-(1->4)-beta-D-galactosyl-(1->4)-beta-D-glucosyl-(1<->1)-ceramide => Lactosylceramide. alpha-D-Galactosyl-(1->4)-beta-D-galactosyl-(1->4)-beta-D-glucosyl-(1<->1)-ceramide + H2O <=> D-Galactose + Lactosylceramide (R03618, EC 3.2.1.22). Catalysed by alpha-galactosidase: rafA_1, rafA_2.
- D-Glucosylsphingosine => Sphingosine. D-Glucosylsphingosine + H2O <=> D-Glucose + Sphingosine (R13178, EC 3.2.1.45). Catalysed by glucosylceramidase: NCTC11923_02422.

The pathway described above: Sphingolipid metabolism - Actinomyces slackii
KEGG pathway asla00600
Class: Metabolism > Lipid metabolism
